# beta-Lactam resistance - Microbacterium elymi
KEGG pathway mely01501
Organism: Microbacterium elymi (Prokaryotes > Bacteria > Actinomycetota > Microbacterium)
Derived from the reference map by orthology, which does not show that the pathway is active here.
Only part of this genome's gene assignments is listed here.
Class: Human Diseases > Drug resistance: antimicrobial

The beta-lactam antibiotics are the most widely used group of antibiotics, which exert their effect by interfering with the structural crosslinking of peptidoglycans in bacterial cell walls. Over the past decades, a rapid increase in the number of beta-lactam-resistant clinical isolates is observed. Bacterial resistance to beta-lactam antibiotics can be achieved by any of the following strategies: producing inactivating enzymes called beta-lactamases, altering the beta-lactam targets of penicillin-binding proteins (PBPs), reducing transport of beta-lactams into the periplasmic space via changes in porins, and using the mechanisms for exclusion of beta-lactams by way of efflux pumps. Resistance may result from intrinsic properties of organisms, through gene mutations, and through plasmid- and transposon-specified genes.

## Interactions and regulation (reference wiring, genes placed by orthology)
* L2X98_24935 [penP] inhibits beta-Lactam antibiotics.

## Genes
* L2X98_34635: glycoside hydrolase family 3 protein [K01207; EC 3.2.1.52]
* L2X98_24935: class A beta-lactamase-related serine hydrolase [K17836; EC 3.5.2.6]
